Organism: Nocardia uniformis. Proteins placed by automatic annotation (unreviewed entries).

Sub-pathway: IMP from 5-formamido-1-(5-phospho-D-ribosyl)imidazole-4-carboxamide
Step 1 of 1: IMP cyclohydrolase (EC 3.5.4.10); phosphoribosylaminoimidazolecarboxamide formyltransferase (EC 2.1.2.3). Genes: purH (HLB23_09950, A0A849C5G6)
  IMP + H2O = 5-formamido-1-(5-phospho-D-ribosyl)imidazole-4-carboxamide [RHEA:18445]
  (6R)-10-formyltetrahydrofolate + 5-amino-1-(5-phospho-beta-D-ribosyl)imidazole-4-carboxamide = 5-formamido-1-(5-phospho-D-ribosyl)imidazole-4-carboxamide + (6S)-5,6,7,8-tetrahydrofolate [RHEA:22192]

Sub-pathway: N(1)-(5-phospho-D-ribosyl)glycinamide from 5-phospho-alpha-D-ribose 1-diphosphate
Step 1 of 2: amidophosphoribosyltransferase (EC 2.4.2.14). Genes: purF (HLB23_38155, A0A849CAQ3)
  5-phospho-beta-D-ribosylamine + L-glutamate + diphosphate = 5-phospho-alpha-D-ribose 1-diphosphate + L-glutamine + H2O [RHEA:14905]
Step 2 of 2: phosphoribosylamine--glycine ligase (EC 6.3.4.13). Genes: purD (HLB23_38025, A0A849CCH0)
  5-phospho-beta-D-ribosylamine + glycine + ATP = N(1)-(5-phospho-beta-D-ribosyl)glycinamide + ADP + phosphate + H(+) [RHEA:17453]

Sub-pathway: N(2)-formyl-N(1)-(5-phospho-D-ribosyl)glycinamide from N(1)-(5-phospho-D-ribosyl)glycinamide (10-formyl THF route)
Step 1 of 1: phosphoribosylglycinamide formyltransferase 1 (EC 2.1.2.2). Genes: purN (HLB23_09955, A0A849C112)
  N(1)-(5-phospho-beta-D-ribosyl)glycinamide + (6R)-10-formyltetrahydrofolate = N(2)-formyl-N(1)-(5-phospho-beta-D-ribosyl)glycinamide + (6S)-5,6,7,8-tetrahydrofolate + H(+) [RHEA:15053]

Sub-pathway: 5-amino-1-(5-phospho-D-ribosyl)imidazole from N(2)-formyl-N(1)-(5-phospho-D-ribosyl)glycinamide
Step 1 of 2: phosphoribosylformylglycinamidine synthase (EC 6.3.5.3). Genes: purL (HLB23_38125, A0A849CCI7), purS (HLB23_38095, A0A849CFK0)
  N(2)-formyl-N(1)-(5-phospho-beta-D-ribosyl)glycinamide + L-glutamine + ATP + H2O = 2-formamido-N(1)-(5-O-phospho-beta-D-ribosyl)acetamidine + L-glutamate + ADP + phosphate + H(+) [RHEA:17129]
Step 1 of 2: phosphoribosylformylglycinamidine synthase (EC 6.3.5.3); glutaminase (EC 3.5.1.2). Genes: purQ (HLB23_38100, A0A849CKL7)
  N(2)-formyl-N(1)-(5-phospho-beta-D-ribosyl)glycinamide + L-glutamine + ATP + H2O = 2-formamido-N(1)-(5-O-phospho-beta-D-ribosyl)acetamidine + L-glutamate + ADP + phosphate + H(+) [RHEA:17129]
  L-glutamine + H2O = L-glutamate + NH4(+) [RHEA:15889]
Step 2 of 2: phosphoribosylformylglycinamidine cyclo-ligase (EC 6.3.3.1). Genes: purM (HLB23_38170, A0A849CFS0)
  2-formamido-N(1)-(5-O-phospho-beta-D-ribosyl)acetamidine + ATP = 5-amino-1-(5-phospho-beta-D-ribosyl)imidazole + ADP + phosphate + H(+) [RHEA:23032]

Sub-pathway: 5-amino-1-(5-phospho-D-ribosyl)imidazole-4-carboxylate from 5-amino-1-(5-phospho-D-ribosyl)imidazole (N5-CAIR route)
Step 1 of 2: 5-(carboxyamino)imidazole ribonucleotide synthase (EC 6.3.4.18). Genes: purK (HLB23_10530, A0A849BVR0)
  5-amino-1-(5-phospho-beta-D-ribosyl)imidazole + hydrogencarbonate + ATP = 5-carboxyamino-1-(5-phospho-D-ribosyl)imidazole + ADP + phosphate + 2 H(+) [RHEA:19317]
Step 2 of 2: 5-(carboxyamino)imidazole ribonucleotide mutase (EC 5.4.99.18). Genes: purE (HLB23_10535, A0A849C1R9)
  5-carboxyamino-1-(5-phospho-D-ribosyl)imidazole + H(+) = 5-amino-1-(5-phospho-D-ribosyl)imidazole-4-carboxylate [RHEA:13193]

Sub-pathway: 5-amino-1-(5-phospho-D-ribosyl)imidazole-4-carboxamide from 5-amino-1-(5-phospho-D-ribosyl)imidazole-4-carboxylate
Step 1 of 2: phosphoribosylaminoimidazolesuccinocarboxamide synthase (EC 6.3.2.6). Genes: purC (HLB23_31660, A0A849C6Q8)
  5-amino-1-(5-phospho-D-ribosyl)imidazole-4-carboxylate + L-aspartate + ATP = (2S)-2-[5-amino-1-(5-phospho-beta-D-ribosyl)imidazole-4-carboxamido]succinate + ADP + phosphate + 2 H(+) [RHEA:22628]
Step 2 of 2: adenylosuccinate lyase (EC 4.3.2.2). Genes: HLB23_38045 (A0A849CFJ1)
  N(6)-(1,2-dicarboxyethyl)-AMP = fumarate + AMP [RHEA:16853]
  (2S)-2-[5-amino-1-(5-phospho-beta-D-ribosyl)imidazole-4-carboxamido]succinate = 5-amino-1-(5-phospho-beta-D-ribosyl)imidazole-4-carboxamide + fumarate [RHEA:23920]

Sub-pathway: formate from 10-formyl-5,6,7,8-tetrahydrofolate
Step 1 of 1: formyltetrahydrofolate deformylase (EC 3.5.1.10). Genes: purU (HLB23_33785, A0A849CA91)
  (6R)-10-formyltetrahydrofolate + H2O = (6S)-5,6,7,8-tetrahydrofolate + formate + H(+) [RHEA:19833]

Pathway: IMP biosynthesis via de novo pathway (purine metabolism) in Nocardia uniformis.
